Organism: Streptomyces lydicus. Proteins placed by automatic annotation (unreviewed entries).

Sub-pathway: glycine from L-serine
Step 1 of 1: glycine hydroxymethyltransferase (EC 2.1.2.1). Genes: glyA (SL103_28565, A0A1D7VSC3), glyA (SL103_31480, A0A1D7VTX0), glyA (SL103_29110, A0A1D7VXW5)
  (6R)-5,10-methylene-5,6,7,8-tetrahydrofolate + glycine + H2O = (6S)-5,6,7,8-tetrahydrofolate + L-serine [RHEA:15481]

Pathway: glycine biosynthesis (amino-acid biosynthesis) in Streptomyces lydicus.
